# Ascorbate and aldarate metabolism - Corvus cornix (hooded crow)
KEGG pathway ccw00053
Organism: Corvus cornix (hooded crow) (Eukaryotes > Animals > Birds > Passeriformes)
Projected from a reference pathway through KEGG orthologs, so not all of it need apply to this organism.
Class: Metabolism > Carbohydrate metabolism

[Ascorbate biosynthesis, animals, glucose-1P => ascorbate (module M00129, partly present)]
Step 1: D-Glucose 1-phosphate => UDP-glucose. UTP + D-Glucose 1-phosphate <=> Diphosphate + UDP-glucose (R00289, EC 2.7.7.9). Catalysed by UTP--glucose-1-phosphate uridylyltransferase: UGP2 (104696611).
Step 2: UDP-glucose => UDP-glucuronate. UDP-glucose + H2O + 2 NAD+ <=> UDP-glucuronate + 2 NADH + 2 H+ (R00286, EC 1.1.1.22). Catalysed by UDPglucose 6-dehydrogenase: UGDH (104690673).
Step 3: UDP-glucuronate <=> beta-D-Glucuronoside. UDP-glucuronate + ROH <=> UDP + beta-D-Glucuronoside (R01383, EC 2.4.1.17). Catalysed by glucuronosyltransferase: 104694569, 104697142, 104694597.
Step 4: beta-D-Glucuronoside => D-Glucuronate. H2O + beta-D-Glucuronoside <=> D-Glucuronate + Alcohol (R01478, EC 3.2.1.31). Catalysed by beta-glucuronidase: GUSB (104691082); klotho: KL (104689914).
Step 5: D-Glucuronate <=> L-Gulonate. L-Gulonate + NADP+ <=> D-Glucuronate + NADPH + H+ (R01481, EC 1.1.1.2). Catalysed by alcohol dehydrogenase (NADP+): AKR1A1 (104695240).
Step 6: L-Gulonate <=> L-Gulono-1,4-lactone. L-Gulono-1,4-lactone + H2O <=> L-Gulonate (R02933, EC 3.1.1.17). Catalysed by gluconolactonase: 104686024, 104686023.
Step 7: L-Gulono-1,4-lactone => Ascorbate. Reaction R03184 then R00647 or R10053. No gene is listed for this step.

[Further reactions]
myo-Inositol => D-Glucuronate. myo-Inositol + Oxygen <=> D-Glucuronate + H2O (R01184, EC 1.13.99.1). Catalysed by inositol oxygenase: MIOX (120411863).
UDP-glucuronate => D-Glucuronate. UDP-glucuronate + H2O <=> UDP + D-Glucuronate (R08615, EC 2.4.1.17). Catalysed by glucuronosyltransferase: 104694569, 104697142, 104694597.
D-Glucuronolactone <=> D-Glucarate. D-Glucuronolactone + NAD+ + 2 H2O <=> D-Glucarate + NADH + H+ (R02957, EC 1.2.1.3). Catalysed by aldehyde dehydrogenase (NAD+): ALDH2 (104688675), 104691019, 109145003; aldehyde dehydrogenase family 9 member A1: ALDH9A1 (104695470); aldehyde dehydrogenase family 7 member A1: ALDH7A1 (104690506).
2,5-Dioxopentanoate <=> 2-Oxoglutarate. 2,5-Dioxopentanoate + NADP+ + H2O <=> 2-Oxoglutarate + NADPH + H+ (R00264, EC 1.2.1.3). Catalysed by aldehyde dehydrogenase (NAD+): ALDH2, 104691019, 109145003.
